Citrate cycle (TCA cycle) - Mycoavidus cysteinexigens
KEGG pathway mcys00020
Organism: Mycoavidus cysteinexigens (Prokaryotes > Bacteria > Betaproteobacteria > Mycoavidus)
Projected from a reference pathway through KEGG orthologs, so not all of it need apply to this organism.
Class: Metabolism > Carbohydrate metabolism

[Citrate cycle, first carbon oxidation, oxaloacetate => 2-oxoglutarate (module M00010, complete in this genome)]
(1) Oxaloacetate + Acetyl-CoA <=> Citrate. Citrate + CoA <=> Acetyl-CoA + H2O + Oxaloacetate (R00351, EC 2.3.3.1). Catalysed by citrate synthase: MCB1EB_1865.
(2) Citrate <=> Isocitrate. Citrate <=> cis-Aconitate + H2O (R01325, EC 4.2.1.3). Catalysed by aconitate hydratase: MCB1EB_1875. Then: Isocitrate <=> cis-Aconitate + H2O (R01900, EC 4.2.1.3). Catalysed by aconitate hydratase: MCB1EB_1875. Alternatively: Citrate <=> Isocitrate (R01324, EC 4.2.1.3). Catalysed by aconitate hydratase: MCB1EB_1875.
(3) Isocitrate => 2-Oxoglutarate. Isocitrate + NADP+ <=> Oxalosuccinate + NADPH + H+ (R01899, EC 1.1.1.42). Catalysed by isocitrate dehydrogenase: MCB1EB_2144. Then: Oxalosuccinate <=> 2-Oxoglutarate + CO2 (R00268, EC 1.1.1.42). Catalysed by isocitrate dehydrogenase: MCB1EB_2144. Alternatively: Isocitrate + NADP+ <=> 2-Oxoglutarate + CO2 + NADPH + H+ (R00267, EC 1.1.1.42). Catalysed by isocitrate dehydrogenase: MCB1EB_2144.

[Pyruvate oxidation, pyruvate => acetyl-CoA (module M00307, complete in this genome)]
(1) Pyruvate + Thiamin diphosphate => 2-(alpha-Hydroxyethyl)thiamine diphosphate. Pyruvate + Thiamin diphosphate <=> 2-(alpha-Hydroxyethyl)thiamine diphosphate + CO2 (R00014, EC 1.2.4.1). Catalysed by pyruvate dehydrogenase E1 component: MCB1EB_1176.
(2) 2-(alpha-Hydroxyethyl)thiamine diphosphate + Enzyme N6-(lipoyl)lysine <=> [Dihydrolipoyllysine-residue acetyltransferase] S-acetyldihydrolipoyllysine + Thiamin diphosphate (R03270, EC 1.2.4.1). Catalysed by pyruvate dehydrogenase E1 component: MCB1EB_1176.
(3) [Dihydrolipoyllysine-residue acetyltransferase] S-acetyldihydrolipoyllysine <=> Acetyl-CoA + Enzyme N6-(dihydrolipoyl)lysine. Acetyl-CoA + Enzyme N6-(dihydrolipoyl)lysine <=> CoA + [Dihydrolipoyllysine-residue acetyltransferase] S-acetyldihydrolipoyllysine (R02569, EC 2.3.1.12). Catalysed by pyruvate dehydrogenase E2 component (dihydrolipoyllysine-residue acetyltransferase): MCB1EB_1175.
* Alternative to steps 1-3: Pyruvate => Acetyl-CoA. Pyruvate + CoA + NAD+ <=> Acetyl-CoA + CO2 + NADH + H+ (R00209, EC 1.2.1.104). Catalysed by pyruvate dehydrogenase E1 component: MCB1EB_1176; dihydrolipoyl dehydrogenase: MCB1EB_1174, MCB1EB_1092; pyruvate dehydrogenase E2 component (dihydrolipoyllysine-residue acetyltransferase): MCB1EB_1175.
(4) Enzyme N6-(dihydrolipoyl)lysine <=> Enzyme N6-(lipoyl)lysine. Enzyme N6-(dihydrolipoyl)lysine + NAD+ <=> Enzyme N6-(lipoyl)lysine + NADH + H+ (R07618, EC 1.8.1.4). Catalysed by dihydrolipoyl dehydrogenase: MCB1EB_1174, MCB1EB_1092.

[Citrate cycle (TCA cycle, Krebs cycle) (module M00009, partly present)]
(1) Acetyl-CoA + Oxaloacetate <=> Citrate. Reaction R00351 (MCB1EB_1865), as in step 1 of module M00010.
(2) Citrate <=> Isocitrate. Reaction R01325 (MCB1EB_1875), as in step 2 of module M00010. Then: Reaction R01900 (MCB1EB_1875), as in step 2 of module M00010. Alternatively: Reaction R01324 (MCB1EB_1875), as in step 2 of module M00010.
(3) Isocitrate => 2-Oxoglutarate. Reaction R01899 (MCB1EB_2144), as in step 3 of module M00010. Then: Reaction R00268 (MCB1EB_2144), as in step 3 of module M00010. Alternatively: Reaction R00267 (MCB1EB_2144), as in step 3 of module M00010.
(4) 2-Oxoglutarate + Enzyme N6-(lipoyl)lysine => [Dihydrolipoyllysine-residue succinyltransferase] S-succinyldihydrolipoyllysine. 2-Oxoglutarate + Thiamin diphosphate <=> 3-Carboxy-1-hydroxypropyl-ThPP + CO2 (R00621, EC 1.2.4.2). Catalysed by 2-oxoglutarate dehydrogenase E1 component: MCB1EB_1094. Then: 3-Carboxy-1-hydroxypropyl-ThPP + Enzyme N6-(lipoyl)lysine <=> [Dihydrolipoyllysine-residue succinyltransferase] S-succinyldihydrolipoyllysine + Thiamin diphosphate (R03316, EC 1.2.4.2). Catalysed by 2-oxoglutarate dehydrogenase E1 component: MCB1EB_1094. Alternatively: 2-Oxoglutarate + Enzyme N6-(lipoyl)lysine <=> [Dihydrolipoyllysine-residue succinyltransferase] S-succinyldihydrolipoyllysine + CO2 (R01700, EC 1.2.4.2). Catalysed by 2-oxoglutarate dehydrogenase E1 component: MCB1EB_1094.
(5) [Dihydrolipoyllysine-residue succinyltransferase] S-succinyldihydrolipoyllysine <=> Succinyl-CoA + Enzyme N6-(dihydrolipoyl)lysine. Succinyl-CoA + Enzyme N6-(dihydrolipoyl)lysine <=> CoA + [Dihydrolipoyllysine-residue succinyltransferase] S-succinyldihydrolipoyllysine (R02570, EC 2.3.1.61). Catalysed by 2-oxoglutarate dehydrogenase E2 component (dihydrolipoamide succinyltransferase): MCB1EB_1093.
(6) Enzyme N6-(dihydrolipoyl)lysine <=> Enzyme N6-(lipoyl)lysine. Reaction R07618 (MCB1EB_1174, MCB1EB_1092), as in step 4 of module M00307.
(7) Succinyl-CoA <=> Succinate. ATP + Succinate + CoA <=> ADP + Orthophosphate + Succinyl-CoA (R00405, EC 6.2.1.5). Catalysed by succinyl-CoA synthetase alpha subunit: MCB1EB_1980; succinyl-CoA synthetase beta subunit: MCB1EB_1981.
(8) Succinate <=> Fumarate. Quinone + Succinate <=> Hydroquinone + Fumarate (R02164, EC 1.3.5.1). Catalysed by succinate dehydrogenase flavoprotein subunit: MCB1EB_1868; succinate dehydrogenase iron-sulfur subunit: MCB1EB_1867; succinate dehydrogenase membrane anchor subunit: MCB1EB_1869.
(9) Fumarate <=> (S)-Malate. (S)-Malate <=> Fumarate + H2O (R01082, EC 4.2.1.2). Catalysed by fumarate hydratase, class II: MCB1EB_0040.
(10) (S)-Malate <=> Oxaloacetate. (S)-Malate + NAD+ <=> Oxaloacetate + NADH + H+ (R00342, EC 1.1.1.37). Catalysed by malate dehydrogenase: MCB1EB_1873.

[Modules complete in this genome]
* Citrate cycle, first carbon oxidation, oxaloacetate => 2-oxoglutarate (M00010)
* Pyruvate oxidation, pyruvate => acetyl-CoA (M00307)
